L-tryptophan degradation via kynurenine pathway in Cryobacterium ruanii

Class: Amino-acid degradation. Proteins placed by automatic annotation (unreviewed entries).

Sub-pathway: L-kynurenine from L-tryptophan
Step 1 of 2: tryptophan 2,3-dioxygenase (EC 1.13.11.11). Genes: kynA (E3T47_13215, A0A4R9AL35)
  L-tryptophan + O2 = N-formyl-L-kynurenine [RHEA:24536]
